A KEGG organism pathway
Organism: Hydrogenophaga crassostreae (Prokaryotes > Bacteria > Betaproteobacteria > Hydrogenophaga)
Derived from the reference map by orthology, which does not show that the pathway is active here.
Only part of this genome's gene assignments is listed here.

[Reaction sequence 1]
1) L-Aspartate => Iminoaspartate. L-Aspartate + Oxygen <=> Iminoaspartate + Hydrogen peroxide (R00481, EC 1.4.3.16). Catalysed by L-aspartate oxidase: LPB072_18460.
2) Iminoaspartate => Quinolinate. Quinolinate + 2 H2O + Orthophosphate <=> Iminoaspartate + Glycerone phosphate (R04292, EC 2.5.1.72). Catalysed by quinolinate synthase: LPB072_05255.
3) Quinolinate => Nicotinate D-ribonucleotide. Nicotinate D-ribonucleotide + Diphosphate + CO2 <=> Quinolinate + 5-Phospho-alpha-D-ribose 1-diphosphate (R03348, EC 2.4.2.19). Catalysed by nicotinate-nucleotide pyrophosphorylase (carboxylating): LPB072_05250.
4) Nicotinate D-ribonucleotide <=> Deamino-NAD+. ATP + Nicotinate D-ribonucleotide <=> Diphosphate + Deamino-NAD+ (R03005, EC 2.7.7.18). Catalysed by nicotinate-nucleotide adenylyltransferase: LPB072_12870.
5) Deamino-NAD+ => NAD+. ATP + Deamino-NAD+ + L-Glutamine + H2O <=> AMP + Diphosphate + NAD+ + L-Glutamate (R00257, EC 6.3.5.1). Catalysed by NAD+ synthase (glutamine-hydrolysing): LPB072_09955.

[Further reactions]
* 2,5-Dihydroxypyridine => N-Formylmaleamic acid. 2,5-Dihydroxypyridine + Oxygen <=> N-Formylmaleamic acid (R09125, EC 1.13.11.9). Catalysed by 2,5-dihydroxypyridine 5,6-dioxygenase: LPB072_00950.
* Succinate semialdehyde => Succinate. Succinate semialdehyde + NAD+ + H2O <=> Succinate + NADH + H+ (R00713, EC 1.2.1.16). Catalysed by succinate-semialdehyde dehydrogenase / glutarate-semialdehyde dehydrogenase: gabD (LPB072_08435).
* Succinate semialdehyde => Succinate. Succinate semialdehyde + NADP+ + H2O <=> Succinate + NADPH + H+ (R00714, EC 1.2.1.16, 1.2.1.79). Catalysed by succinate-semialdehyde dehydrogenase / glutarate-semialdehyde dehydrogenase: gabD.
* Nicotinate D-ribonucleotide => Nicotinate D-ribonucleoside. Nicotinate D-ribonucleotide + H2O <=> Nicotinate D-ribonucleoside + Orthophosphate (R03346, EC 3.1.3.5). Catalysed by 5'-nucleotidase: LPB072_02995; 5'/3'-nucleotidase: LPB072_13930.
* Nicotinamide D-ribonucleotide <=> NAD+. ATP + Nicotinamide D-ribonucleotide <=> Diphosphate + NAD+ (R00137, EC 2.7.7.18). Catalysed by nicotinate-nucleotide adenylyltransferase: LPB072_12870.
* NAD+ => NADP+. ATP + NAD+ <=> ADP + NADP+ (R00104, EC 2.7.1.23). Catalysed by NAD+ kinase: LPB072_18585.
* NAD+ => Nicotinamide. NAD+ + Histone N6-acetyl-L-lysine + H2O <=> Nicotinamide + Histone-L-lysine + O-Acetyl-ADP-ribose + H+ (R10633, EC 2.3.1.286). Catalysed by NAD-dependent protein deacetylase/lipoamidase: LPB072_10920.
* NAD+ => Nicotinamide. NAD+ + Protein N6-acetyl-L-lysine + H2O <=> Nicotinamide + Protein lysine + O-Acetyl-ADP-ribose + H+ (R10634, EC 2.3.1.286). Catalysed by NAD-dependent protein deacetylase/lipoamidase: LPB072_10920.
* NAD+ <=> NADP+. NADPH + NAD+ + H+ <=> NADP+ + NADH + H+ (R13176, EC 7.1.1.1). Catalysed by proton-translocating NAD(P)+ transhydrogenase subunit alpha: LPB072_02360; proton-translocating NAD(P)+ transhydrogenase subunit beta: pntB (LPB072_02365).
* Nicotinamide D-ribonucleotide => Nicotinate D-ribonucleotide. Nicotinamide D-ribonucleotide + H2O <=> Nicotinate D-ribonucleotide + Ammonia (R02322, EC 3.5.1.42). Catalysed by nicotinamide-nucleotide amidase: LPB072_21600.
* Nicotinamide D-ribonucleotide => Nicotinamide-beta-riboside. Nicotinamide D-ribonucleotide + H2O <=> Nicotinamide-beta-riboside + Orthophosphate (R02323, EC 3.1.3.5). Catalysed by 5'-nucleotidase: LPB072_02995; 5'/3'-nucleotidase: LPB072_13930.

The pathway described above: Nicotinate and nicotinamide metabolism - Hydrogenophaga crassostreae
KEGG pathway hyl00760
Class: Metabolism > Metabolism of cofactors and vitamins

[Modules complete in this genome]
* NAD biosynthesis, aspartate => quinolinate => NAD (M00115)
